Organism: Rubrivirga marina. Proteins placed by automatic annotation (unreviewed entries).

Sub-pathway: AMP from IMP
Step 1 of 2: adenylosuccinate synthase (EC 6.3.4.4). Genes: purA (BSZ37_13545, A0A271J1J6)
  IMP + L-aspartate + GTP = N(6)-(1,2-dicarboxyethyl)-AMP + GDP + phosphate + 2 H(+) [RHEA:15753]
Step 2 of 2: adenylosuccinate lyase (EC 4.3.2.2). Genes: BSZ37_01190 (A0A271IWQ6)
  N(6)-(1,2-dicarboxyethyl)-AMP = fumarate + AMP [RHEA:16853]
  (2S)-2-[5-amino-1-(5-phospho-beta-D-ribosyl)imidazole-4-carboxamido]succinate = 5-amino-1-(5-phospho-beta-D-ribosyl)imidazole-4-carboxamide + fumarate [RHEA:23920]

Pathway: AMP biosynthesis via de novo pathway (purine metabolism) in Rubrivirga marina.
